A KEGG organism pathway
Organism: Oleiphilus messinensis (Prokaryotes > Bacteria > other Gammaproteobacteria > Oleiphilus)
The steps and any description are KEGG's general ones. This genome's genes are matched to them by orthology.

Interactions and regulation (reference wiring, genes placed by orthology):
  Orthophosphate is linked to the complex of OLMES_0233 [pstB]/OLMES_0504 [pstB]/OLMES_4786 [pstB] + OLMES_0234 [pstA]/OLMES_0503 [pstA]/OLMES_4787 [pstA] + OLMES_0235 [pstC]/OLMES_0502 [pstC]/OLMES_4788 [pstC] + OLMES_0240 [pstS]/OLMES_0501 [pstS]/OLMES_4789 [pstS] (relation type not given).
  Nitrate/Nitrite/Cyanate is linked to the complex of OLMES_0938 [nrtC]/OLMES_1390 [nrtC] + OLMES_0939 [nrtB]/OLMES_1391 [nrtB] + OLMES_0940 [nrtA]/OLMES_1392 [nrtA] (relation type not given).
  Orthophosphoric monoester is linked to the complex of phnC/OLMES_1560 [phnC] + phnE/OLMES_1559 [phnE] + phnD/OLMES_0301 [phnD]/OLMES_1561 [phnD] (relation type not given).
  Lipopolysaccharide is linked to the complex of OLMES_0917 [wzt] + OLMES_0918 [wzm] (relation type not given).
  Alkanesulfonate is linked to the complex of OLMES_3948 [ssuB] + OLMES_3950 [ssuC] + OLMES_3951 [ssuA] (relation type not given).
  Spermidine/Putrescine is linked to the complex of OLMES_4170 [potA] + OLMES_4171 [potB] + OLMES_2795 [potC]/OLMES_4172 [potC] + OLMES_2918 [potD]/OLMES_4173 [potD]/OLMES_5219 [potD] (relation type not given).
  Fe3+ is linked to the complex of OLMES_1209 [afuC]/OLMES_3995 [afuC] + OLMES_3075 [afuB]/OLMES_3996 [afuB] + OLMES_3074 [afuA]/OLMES_3994 [afuA] (relation type not given).
  Molybdate is linked to the complex of OLMES_2802 [modC] + OLMES_2803 [modB] + OLMES_2804 [modA] (relation type not given).
  L-Amino acid is linked to the complex of OLMES_0165 [aapP] + OLMES_0164 [aapM] + OLMES_0163 [aapQ] + OLMES_0162 [aapJ] (relation type not given).
  Lipoprotein is linked to the complex of OLMES_2071 [lolD] + OLMES_2070 [lolC_E_F] (relation type not given).
  L-Arginine/L-Ornithine is linked to the complex of OLMES_1568 [aotP] + OLMES_1566 [aotQ] + OLMES_1565 [aotM] + OLMES_1567 [aotJ] (relation type not given).
  Lipopolysaccharide is linked to the complex of OLMES_1893 [lptB] + OLMES_3588 [lptG]/OLMES_3878 [lptG] + OLMES_3589 [lptF]/OLMES_3879 [lptF] (relation type not given).
  Heme is linked to the complex of OLMES_3219 [ccmA] + OLMES_3218 [ccmB] + OLMES_3217 [ccmC] (relation type not given).
  Betaine/Choline/L-Proline is linked to the complex of OLMES_4035 [proV] + OLMES_4036 [proW] + OLMES_0498 [proX]/OLMES_4037 [proX] (relation type not given).
  L-Valine/L-Leucine/L-Isoleucine is linked to the complex of livF + livG + livM + livH + livK/OLMES_4165 [livK] (relation type not given).
  Urea is linked to the complex of urtE + urtD + urtC + urtA + urtB (relation type not given).
  Phospholipid is linked to the complex of OLMES_1898 [mlaF] + OLMES_1899 [mlaE] + OLMES_1901 [mlaC] + OLMES_1900 [mlaD] + OLMES_1902 [mlaB] (relation type not given).
  Vitamin B12 is linked to OLMES_2586 [btuF] (relation type not given).
  Adenosine/Inosine/Uridine is linked to the complex of OLMES_3704 [bmpA] + OLMES_3705 [nupC] + OLMES_3707 [nupA] + OLMES_3706 [nupB] (relation type not given).
  Zinc cation is linked to the complex of OLMES_0309 [znuC]/OLMES_4074 [znuC] + OLMES_0308 [znuB]/OLMES_4073 [znuB] + OLMES_2186 [znuA]/OLMES_4075 [znuA] (relation type not given).
  AI-2/D-Ribose/D-Xylose is linked to OLMES_3388 [rbsB] (relation type not given).
  Glycerol is linked to OLMES_0579 [glpV]/OLMES_1760 [glpV] (relation type not given).

Genes:
  OLMES_0940: nitrate transport ATP-binding protein [K15576]
  OLMES_1392: nitrate transporter component, nrtA [K15576]
  OLMES_0939: nitrate/sulfonate/bicarbonate ABC transporter permease [K15577]
  OLMES_1391: nitrate ABC transporter permease [K15577]
  OLMES_0938: nitrate transport ATP-binding subunits C and D [K15578; EC 7.3.2.4]
  OLMES_1390: nitrate ABC transporter ATP-binding protein [K15578; EC 7.3.2.4]
  OLMES_3951: ABC transporter sulfonate/nitrate transport system substrate-binding protein [K15553]
  OLMES_3950: binding-protein dependent transport system inner membrane protein [K15554]
  OLMES_3948: nitrate/sulfonate/bicarbonate ABC transporter ATPase [K15555; EC 7.6.2.14]
  OLMES_2804: molybdenum ABC transporter periplasmic binding protein [K02020]
  OLMES_2803: molybdate ABC transporter inner membrane subunit [K02018]
  OLMES_2802: molybdate ABC transporter ATPase [K02017; EC 7.3.2.5]
  OLMES_3074: Fe3+ ABC transporter periplasmic protein [K02012]
  OLMES_3994: 2-aminoethylphosphonate ABC transporter substrate-binding protein [K02012]
  OLMES_3075: ABC-type Fe3+ transport system, permease component [K02011]
  OLMES_3996: Fe3+ ABC transporter permease [K02011]
  OLMES_1209: ABC transporter ATP-binding component [K02010; EC 7.2.2.7]
  OLMES_3995: ABC transporter ATPase [K02010; EC 7.2.2.7]
  OLMES_2918: spermidine/putrescine-binding periplasmic protein [K11069]
  OLMES_4173: spermidine/putrescine-binding periplasmic protein [K11069]
  OLMES_5219: spermidine/putrescine-binding periplasmic protein-like [K11069]
  OLMES_2795: spermidine/putrescine ABC transporter permease II [K11070]
  OLMES_4172: spermidine/putrescine ABC transporter membrane protein [K11070]
  OLMES_4171: spermidine/putrescine ABC transporter membrane protein [K11071]
  OLMES_4170: putrescine/spermidine ABC transporter ATPase [K11072; EC 7.6.2.11]
  OLMES_0498: glycine betaine ABC transporter substrate-binding protein [K02002]
  OLMES_4037: ABC superfamily (glycine/betaine/proline transport protein) [K02002]
  OLMES_4036: ABC-type proline/glycine betaine transport system, permease component [K02001]
  OLMES_4035: ABC glycine/betaine/L-proline transporter, ATP-binding subunit proV [K02000; EC 7.6.2.9]
  OLMES_1901: toluene tolerance family protein [K07323]
  OLMES_1900: HCH family ABC transporter periplasmic protein [K02067]
  OLMES_1899: HCH family ABC transporter permease [K02066]
  OLMES_1902: NTP binding protein [K07122]
  OLMES_1898: HCH family ABC transporter ATPase [K02065]
  OLMES_3704: ABC-type transport system, periplasmic component/surface lipoprotein [K07335]
  OLMES_3706: ABC transporter permease [K23535]
  OLMES_3705: ABC-type transport system, permease component [K23536]
  OLMES_3707: ABC transporter ATPase [K23537]
  OLMES_3388: periplasmic binding protein/LacI transcriptional regulator [K10439]
  OLMES_0579: sugar ABC transporter periplasmic sugar-binding protein [K17321]
  OLMES_1760: family 1 extracellular solute-binding protein [K17321]
  OLMES_0240: phosphate ABC transporter, periplasmic phosphate-binding protein [K02040]
  OLMES_0501: phosphate binding protein [K02040]
  OLMES_4789: phosphate ABC transporter substrate-binding protein [K02040]
  OLMES_0235: phosphate ABC superfamily ATP binding cassette transporter, permease protein [K02037]
  OLMES_0502: phosphate ABC transporter, PhoT family TC 3.A.1.7.1, membrane protein 1 [K02037]
  OLMES_4788: ABC transporter permease [K02037]
  OLMES_0234: phosphate ABC transporter permease component [K02038]
  OLMES_0503: phosphate ABC transporter permease [K02038]
  OLMES_4787: phosphate ABC transporter permease [K02038]
  OLMES_0233: phosphate ABC superfamily ATP binding cassette transporter, ABC protein [K02036; EC 7.3.2.1]
  OLMES_0504: ABC transporter [K02036; EC 7.3.2.1]
  OLMES_4786: phosphate transporter ATP-binding protein [K02036; EC 7.3.2.1]
  OLMES_0301: phosphate/phosphite/phosphonate ABC transporter periplasmic binding protein [K02044]
  OLMES_1561: phosphonate ABC transporter, periplasmic phosphonate-binding protein [K02044]
  phnD (OLMES_5444): phosphonate ABC transporter periplasmic binding subunit [K02044]
  OLMES_1559: phosphonate ABC transporter, inner membrane subunit [K02042]
  phnE (OLMES_5443): phosphonate ABC transporter permease [K02042]
  OLMES_1560: ABC transporter [K02041; EC 7.3.2.2]
  phnC (OLMES_5445): phosphonate ABC transporter ATP-binding subunit [K02041; EC 7.3.2.2]
  OLMES_0162: amino acid ABC transporter periplasmic protein [K09969]
  OLMES_0163: amino acid ABC transporter permease [K09970]
  OLMES_0164: ABC transporter permease [K09971]
  OLMES_0165: ABC transporter, ATP-binding protein [K09972; EC 7.4.2.1]
  OLMES_1567: arginine transport protein (ABC superfamily) [K10022]
  OLMES_1565: ABC-type arginine/histidine transport system, permease component [K10023]
  OLMES_1566: arginine/ornithine ABC transporter permease protein AotQ [K10024]
  OLMES_1568: amino acid ABC transporter ATP-binding protein [K10025; EC 7.4.2.1]
  livK (OLMES_1509): leucine ABC transporter substrate-binding subunit [K01999]
  OLMES_4165: extracellular ligand-binding receptor [K01999]
  livH (OLMES_1508): leucine/isoleucine/valine transporter permease subunit [K01997]
  livM (OLMES_1507): leucine/isoleucine/valine transporter permease subunit [K01998]
  livG (OLMES_1506): leucine/isoleucine/valine transporter ATP-binding subunit [K01995]
  livF (OLMES_1505): leucine/isoleucine/valine transporter subunit [K01996]
  urtB (OLMES_0645): urea ABC transporter substrate-binding protein [K11959]
  urtA (OLMES_0646): urea ABC transporter permease [K11960]
  urtC (OLMES_0647): urea ABC transporter permease [K11961]
  urtD (OLMES_0648): urea ABC transporter ATP-binding protein [K11962]
  urtE (OLMES_0649): urea ABC transporter ATP-binding protein [K11963]
  OLMES_3043: ABC transporter substrate-binding protein [K13893]
  OLMES_3044: extracellular solute-binding protein, family 5 [K13893]
  OLMES_3045: oligopeptide transport system permease protein OppB [K13894]
  OLMES_3046: peptide ABC transporter permease [K13895]
  OLMES_3047: ABC transporter [K13896]
  OLMES_2586: ABC transporter substrate-binding protein [K06858]
  OLMES_2186: ABC-type Zn2+ transport system, periplasmic component/surface adhesin [K09815]
  OLMES_4075: zinc ABC transporter periplasmic protein/surface adhesin [K09815]
  OLMES_0308: zinc ABC transporter permease [K09816]
  OLMES_4073: zinc ABC transporter permease [K09816]
  OLMES_0309: zinc ABC transporter ATPase [K09817; EC 7.2.2.20]
  OLMES_4074: zinc import ATP-binding protein [K09817; EC 7.2.2.20]
  OLMES_0918: ABC-type transporter, permease component [K09690]
  OLMES_0917: ABC transporter-like protein [K09691; EC 7.5.2.14]
  OLMES_2070: outer membrane-specific lipoprotein transporter subunit LolE [K09808]
  OLMES_2071: lipoprotein transporter ATP-binding subunit [K09810; EC 7.6.2.-]
  OLMES_3216: inner membrane protein [K02196]
  OLMES_3217: heme exporter protein CcmC [K02195]
  OLMES_3218: heme exporter protein CcmB [K02194]
  OLMES_3219: heme exporter protein A [K02193; EC 7.6.2.5]
  OLMES_3589: outer membrane lipopolysaccharide export porin [K07091]
  OLMES_3879: outer membrane lipopolysaccharide export porin [K07091]
  OLMES_3588: outer membrane lipopolysaccharide export porin [K11720]
  OLMES_3878: outer membrane lipopolysaccharide export porin [K11720]
  OLMES_1893: ABC transporter, ATP-binding protein [K06861; EC 7.5.2.5]
  OLMES_0345: cell division protein [K09811]
  OLMES_0344: cell division ATPase [K09812]
  OLMES_2076: lipid A export ATP-binding/permease protein MsbA [K11085; EC 7.5.2.6]
  OLMES_2294: Fe-S cluster assembly ABC transporter permease/ATPase [K24821]
  OLMES_0907: type I secretion system ATPase [K12536]

Compounds on the reference map, across all species:
Orthophosphate; L-Glutamate; D-Glucose; Heme; Manganese; Glycine; Zinc cation; L-Alanine; L-Lysine; L-Aspartate; Glutathione; Sulfate; L-Arginine; L-Glutamine; L-Serine; Copper; L-Ornithine; L-Phenylalanine; Urea; Nitrite; Sucrose; sn-Glycerol 3-phosphate; D-Fructose; Oligopeptide; Dipeptide; Choline; Glycerol; Biotin; D-Ribose; L-Leucine; Putrescine; L-Histidine; myo-Inositol; N-Acetyl-D-glucosamine; L-Proline; L-Amino acid; D-Mannose; Cobalt ion; D-Xylose; L-Valine; Cellobiose; L-Threonine; Maltose; Adenosine; Lactose; Nitrate; Taurine; Riboflavin; L-Arabinose; HCO3-; Nickel; Inosine; Uridine; Spermidine; Thiosulfate; Deoxyguanosine; D-Galacturonate; Lipopolysaccharide; Thiamine; Xylitol; Guanosine; Mannitol; L-Isoleucine; 5-Aminolevulinate; Pectate; Cytidine; Carnitine; L-Cystine; Raffinose; Erythritol; Deoxyuridine; Deoxyadenosine; Betaine; D-Sorbitol; D-Methionine; Phospholipid; Deoxycytidine; Choline sulfate; Cyclomaltodextrin; alpha,alpha-Trehalose; Orthophosphoric monoester; Hydroxyproline; Inositol 1-phosphate; 4-Trimethylammoniobutanoate; 4-Amino-5-hydroxymethyl-2-methylpyrimidine; Sodium cation; Cyanate; D-Allose; Phthalate; Xylobiose; Bacitracin; Chitobiose; Nopaline; D-Rhamnose; Xanthosine; Lipoprotein; Maltotriose; Maltodextrin; Oleandomycin; Isomaltotriose; Digalacturonate; 2-Aminoethylphosphonate; Galactose oligosaccharide; Methyl beta-D-galactoside; (E)-4-(Trimethylammonio)but-2-enoate; Octopine; Ciprofloxacin; Melibiose; Deoxyinosine; Vitamin B12; Fe(III)hydroxamate; Fe(III)dicitrate; Fe-enterobactin; Molybdate; Norfloxacin; Capsular polysaccharide; Lipo-oligosaccharide; Teichoic acid; Hemine; Sparfloxacin; Moxifloxacin; Polymyxin B; Colistin sulfate; Fe2+; Fe3+; Alkanesulfonate; Coelichelin; AI-2; Mannopine; Nickel(2+); N-Formyl-4-amino-5-aminomethyl-2-methylpyrimidine; alpha-1,5-L-Arabinobiose; alpha-1,5-L-Arabinotriose; alpha-1,5-L-Arabinotetraose; Aldotetraouronic acid; Tungstate; D-Galactofuranose; S-Methyl-L-cysteine; Maltotetraose

Name of this pathway: ABC transporters - Oleiphilus messinensis
KEGG pathway ome02010
Class: Environmental Information Processing > Membrane transport

The ATP-binding cassette (ABC) transporters form one of the largest known protein families, and are widespread in bacteria, archaea, and eukaryotes. They couple ATP hydrolysis to active transport of a wide variety of substrates such as ions, sugars, lipids, sterols, peptides, proteins, and drugs. The structure of a prokaryotic ABC transporter usually consists of three components; typically two integral membrane proteins each having six transmembrane segments, two peripheral proteins that bind and hydrolyze ATP, and a periplasmic (or lipoprotein) substrate-binding protein. Many of the genes for the three components form operons as in fact observed in many bacterial and archaeal genomes. On the other hand, in a typical eukaryotic ABC transporter, the membrane spanning protein and the ATP-binding protein are fused, forming a multi-domain protein with the membrane-spanning domain (MSD) and the nucleotide-binding domain (NBD).
